Organism: Aurantibacter aestuarii. Proteins placed by automatic annotation (unreviewed entries).

Sub-pathway: ADP-L-glycero-beta-D-manno-heptose from D-glycero-beta-D-manno-heptose 7-phosphate
Step 1 of 4: D-glycero-beta-D-manno-heptose-7-phosphate kinase (EC 2.7.1.167); D-glycero-beta-D-manno-heptose 1-phosphate adenylyltransferase (EC 2.7.7.70). Genes: hldE (C7H52_04785, A0A2T1NER3)
  D-glycero-beta-D-manno-heptose 7-phosphate + ATP = D-glycero-beta-D-manno-heptose 1,7-bisphosphate + ADP + H(+) [RHEA:27473]
  D-glycero-beta-D-manno-heptose 1-phosphate + ATP + H(+) = ADP-D-glycero-beta-D-manno-heptose + diphosphate [RHEA:27465]

Pathway: ADP-L-glycero-beta-D-manno-heptose biosynthesis (nucleotide-sugar biosynthesis) in Aurantibacter aestuarii.
